A KEGG organism pathway
Organism: Corynebacterium lujinxingii (Prokaryotes > Bacteria > Actinomycetota > Corynebacterium)
Genes are placed on KEGG's reference pathway by orthology. The organism may not use every step.

Reactions:
  di-trans,poly-cis-Undecaprenyl diphosphate => di-trans,poly-cis-Undecaprenyl phosphate. di-trans,poly-cis-Undecaprenyl diphosphate + H2O <=> di-trans,poly-cis-Undecaprenyl phosphate + Orthophosphate (R05627, EC 3.6.1.27). Catalysed by undecaprenyl-diphosphatase: IAU68_06000.
  UDP-N-acetyl-D-glucosamine + di-trans,poly-cis-Undecaprenyl phosphate => N-Acetyl-alpha-D-glucosaminyl-diphospho-ditrans,octacis-undecaprenol. UDP-N-acetyl-D-glucosamine + di-trans,poly-cis-Undecaprenyl phosphate <=> N-Acetyl-alpha-D-glucosaminyl-diphospho-ditrans,octacis-undecaprenol + UMP (R12859, EC 2.7.8.33). Catalysed by UDP-GlcNAc:undecaprenyl-phosphate/decaprenyl-phosphate GlcNAc-1-phosphate transferase: IAU68_04900.

The pathway described above: Teichoic acid biosynthesis - Corynebacterium lujinxingii
KEGG pathway cluj00552
Class: Metabolism > Glycan biosynthesis and metabolism

Teichoic acids (TAs) are a class of cell surface glycopolymers found in the cell wall of Gram-positive bacteria. They are anionic polymers consisting of glycerol phosphate (GroP) or ribitol phosphate (RboP) repeat units linked by phosphodiester bonds. There are two types of teichoic acids: wall teichoic acid (WTA), which is attached to peptidoglycan by a disaccharide linkage unit, and lipoteichoic acid (LTA), which is attached to the plasma membrane by the Glc-DAG anchor. The repat units of both WTA and LTA may further be modified by glycosyl residues and/or D-alanine esters, generating structural variations.
